Polypeptide chain elongation in Candidatus Borrelia tachyglossi

Class: Protein biosynthesis. Proteins placed by automatic annotation (unreviewed entries).

Other members. Genes: efp (CR532_01105, A0A2S1LWF2)
